Gut microbiome atlas model msp_0951: Propanoate metabolism
Organism: unclassified Alistipes (metagenomic species pangenome msp_0951)
6 reactions.
The model file names no subsystems; reactions are grouped by the subsystem or pathway that their identifiers have in BiGG, VMH, KEGG or MetaCyc, so a group may be only a fragment of its pathway.

reaction | equation | compartment | EC | gene rule | PMID
rxn00670: acetyl-CoA:phosphate acetyltransferase | Phosphate + H+ + Propionyl-CoA <-> CoA + Propionyl phosphate | cytosol | 2.3.1.8 | - | -
rxn00985: ATP:acetate phosphotransferase | ADP + Propionyl phosphate -> ATP + H+ + Propionate | cytosol | 2.7.2.1, 2.7.2.15 | - | -
rxn00748: Glycerone-phosphate phospho-lyase | Glycerone-phosphate -> Phosphate + H+ + 2-Oxopropanal | cytosol | 4.2.3.3 | - | -
rxn00990: Acetoacetyl-CoA:acetate CoA-transferase | Acetate + Acetoacetyl-CoA <-> Acetyl-CoA + Acetoacetate | cytosol | 2.8.3.8 | - | -
rxn01615: Propane-1,2-diol:NAD+ oxidoreductase | NADH + H+ + L-Lactaldehyde -> NAD + 1,2-Propanediol | cytosol | 1.1.1.77 | - | -
rxn06691: Propanoyl-CoA:(acceptor) 2,3-oxidoreductase | Propionyl-CoA + Electron-transferring flavoprotein <-> Acrylyl-CoA + Reduced electron-transferring flavoprotein | cytosol | 1.3.99.3 | - | -